# CXCL1
Organism: Homo sapiens

Predicted complexes listed under this subunit:
- CXCL1, CXCL3 [hu.MAP3]
- CXCL1, CXCL2, CXCL3 [hu.MAP3]
- LDOC1, CXCL1, CXCL2, CXCL3, TMEM135, FAM194C, BIRC6, PLEKHG1, ANGPTL3 [hu.MAP3]